Pathway: Valine, leucine and isoleucine degradation - Streptococcus salivarius CCHSS3
KEGG pathway ssr00280
Organism: Streptococcus salivarius CCHSS3 (Prokaryotes > Bacteria > Bacilli > Streptococcus)
The steps and any description are KEGG's general ones. This genome's genes are matched to them by orthology.
Class: Metabolism > Amino acid metabolism

## Reactions
- L-Leucine <=> 4-Methyl-2-oxopentanoate. L-Leucine + 2-Oxoglutarate <=> 4-Methyl-2-oxopentanoate + L-Glutamate (R01090, EC 2.6.1.42). Catalysed by branched-chain amino acid aminotransferase: ilvE (SALIVB_1494).
- Enzyme N6-(dihydrolipoyl)lysine => Enzyme N6-(lipoyl)lysine. Enzyme N6-(dihydrolipoyl)lysine + NAD+ <=> Enzyme N6-(lipoyl)lysine + NADH + H+ (R07618, EC 1.8.1.4). Catalysed by dihydrolipoyl dehydrogenase: adhD (SALIVB_1061).
- Acetyl-CoA + Acetoacetyl-CoA => (S)-3-Hydroxy-3-methylglutaryl-CoA. (S)-3-Hydroxy-3-methylglutaryl-CoA + CoA <=> Acetyl-CoA + H2O + Acetoacetyl-CoA (R01978, EC 2.3.3.10). Catalysed by hydroxymethylglutaryl-CoA synthase: hmcM (SALIVB_1510).
- L-Valine <=> 3-Methyl-2-oxobutanoic acid. L-Valine + 2-Oxoglutarate <=> 3-Methyl-2-oxobutanoic acid + L-Glutamate (R01214, EC 2.6.1.42). Catalysed by branched-chain amino acid aminotransferase: ilvE.
- L-Isoleucine <=> (S)-3-Methyl-2-oxopentanoic acid. L-Isoleucine + 2-Oxoglutarate <=> (S)-3-Methyl-2-oxopentanoic acid + L-Glutamate (R02199, EC 2.6.1.42). Catalysed by branched-chain amino acid aminotransferase: ilvE.

## Compounds on the reference map, across all species
Acetyl-CoA; Thiamin diphosphate; Succinyl-CoA; Propanoyl-CoA; L-Leucine; 3-Methyl-2-oxobutanoic acid; Acetoacetate; L-Valine; 4-Methyl-2-oxopentanoate; Acetoacetyl-CoA; 2-Methyl-3-oxopropanoate; (S)-3-Hydroxy-3-methylglutaryl-CoA; L-Isoleucine; 2-Methylpropanoyl-CoA; (S)-3-Methyl-2-oxopentanoic acid; (S)-Methylmalonyl-CoA; (R)-3-Amino-2-methylpropanoate; (R)-Methylmalonyl-CoA; Methylmalonate; 3-Methylbutanoyl-CoA; 3-Methylcrotonyl-CoA; 3-Methylglutaconyl-CoA; L-3-Aminoisobutanoate; 2-Methylacetoacetyl-CoA; 2-Methylbut-2-enoyl-CoA; 2-Methylprop-2-enoyl-CoA; (2S,3S)-3-Hydroxy-2-methylbutanoyl-CoA; Branched chain fatty acid; 3-Hydroxyisovaleryl-CoA; (S)-3-Hydroxyisobutyryl-CoA; (S)-3-Hydroxyisobutyrate; (S)-Methylmalonate semialdehyde; Enzyme N6-(lipoyl)lysine; Enzyme N6-(dihydrolipoyl)lysine; 3-Methyl-1-hydroxybutyl-ThPP; [Dihydrolipoyllysine-residue (2-methylpropanoyl)transferase] S-(3-methylbutanoyl)dihydrolipoyllysine; 2-Methyl-1-hydroxypropyl-ThPP; [Dihydrolipoyllysine-residue (2-methylpropanoyl)transferase] S-(2-methylpropanoyl)dihydrolipoyllysine; 2-Methyl-1-hydroxybutyl-ThPP; [Dihydrolipoyllysine-residue (2-methylpropanoyl)transferase] S-(2-methylbutanoyl)dihydrolipoyllysine; (S)-2-Methylbutanoyl-CoA; 3-Hydroxyisovalerate

## Related pathways
- Citrate cycle (TCA cycle); Pyrimidine metabolism; Valine, leucine and isoleucine biosynthesis; Propanoate metabolism; Terpenoid backbone biosynthesis
